7,8-dihydroneopterin triphosphate biosynthesis in Dimorphilus gyrociliatus

Class: Cofactor biosynthesis. Proteins placed by automatic annotation (unreviewed entries).

Sub-pathway: 7,8-dihydroneopterin triphosphate from GTP
Step 1 of 1: GTP cyclohydrolase I (EC 3.5.4.16). Genes: DGYR_LOCUS10773 (A0A7I8W566)
  GTP + H2O = 7,8-dihydroneopterin 3'-triphosphate + formate + H(+) [RHEA:17473]

Not placed at a step:
Other members. Genes: DGYR_LOCUS10773 (A0A7I8W486)
